Crown root development

Organism: Nelumbo nucifera
Source: Plant Reactome R-NNU-9030680

Inferred computationally, by protein orthology, from the curated rice pathway; names of forms and residue numbers follow that pathway's proteins.

Parent pathway: Root structure development

Steps (the source gives no order):

Step 1: Expression of IAA6
Outputs: Homologues of OsIAA18 - Auxin-responsive Aux/IAA gene family member (LOC_OS05G44810)
Compartment: nucleoplasm
Where:
  Homologues of OsIAA18 - Auxin-responsive Aux/IAA gene family member (LOC_OS05G44810) = any of NNU_16883-RA, NNU_26041-RA

Step 2: Expression of FSM
Outputs: NNU_22879-RA
Compartment: nucleoplasm

Participating genes (3): NNU_16883-RA, NNU_22879-RA, NNU_26041-RA